MapMan bin: Phytohormone action > cytokinin > transport > cytokinin transporter (ABCG14)
Species: Magnolia biondii
Database: MapMan bin assignment (PLAZA 5.0)
Identifier: 11.4.4.1
Parent bin: Phytohormone action > cytokinin > transport

Genes assigned to this bin (1):
- MBI16_g06574_MAGBIO
